MapMan bin: Amino acid metabolism > degradation > threonine
Species: Triticum dicoccoides
Database: MapMan bin assignment (PLAZA 5.0)
Identifier: 4.2.5
Parent bin: Amino acid metabolism > degradation
Child terms with annotated genes: Amino acid metabolism > degradation > threonine > threonine aldolase (9); Amino acid metabolism > degradation > threonine > threonine dehydratase (5)

Amino acid metabolism > degradation > threonine > threonine aldolase (9):
- LOC119294206 (probable low-specificity L-threonine aldolase 2)
- LOC119355862 (probable low-specificity L-threonine aldolase 1)
- LOC119365006 (probable low-specificity L-threonine aldolase 1)
- LOC119365316 (probable low-specificity L-threonine aldolase 2)
- TRIDC2AG009890
- TRIDC2AG059970
- TRIDC4BG059020
- TRIDC5AG074090
- TRIDC5AG074230

Amino acid metabolism > degradation > threonine > threonine dehydratase (5):
TRIDC5AG002950, TRIDC2BG068870, TRIDC4AG041630, TRIDC4BG007470, TRIDC5AG002970
